# Sulfur relay system - Bordetella holmesii ATCC 51541
KEGG pathway bho04122
Organism: Bordetella holmesii ATCC 51541 (Prokaryotes > Bacteria > Betaproteobacteria > Bordetella)
The steps and any description are KEGG's general ones. This genome's genes are matched to them by orthology.
Class: Genetic Information Processing > Folding, sorting and degradation

## Interactions and regulation (reference wiring, genes placed by orthology)
- iscS activates D560_2582 [TST].
- iscS activates D560_0704 [tusA].
- D560_2888 [moaD] binds D560_1144 [moeB].
- D560_2888 [moaD] activates D560_2887 [MOCS2B].
- iscS activates D560_1144 [moeB].

## Genes
- iscS (D560_3942): cysteine desulfurase IscS [K04487; EC 2.8.1.7]
- D560_2582: rhodanese-like domain protein [K01011; EC 2.8.1.1, 2.8.1.2]
- D560_0704: sirA-like family protein [K04085; EC 2.8.1.-]
- trmU (D560_2637): tRNA (5-methylaminomethyl-2-thiouridylate)-methyltransferase [K00566; EC 2.8.1.13]
- D560_2887: moaE family protein [K03635; EC 2.8.1.12]
- moaA (D560_2883): molybdenum cofactor biosynthesis protein A [K03639; EC 4.1.99.22]
- D560_2888: thiS family protein [K03636]
- D560_1144: moeZ/MoeB domain protein [K21029; EC 2.7.7.80]
- moaC (D560_2889): molybdenum cofactor biosynthesis protein C [K03637; EC 4.6.1.17]
- D560_3057: molybdenum cofactor synthesis domain protein [K03831; EC 2.7.7.75]
- moaB (D560_2886): molybdenum cofactor biosynthesis protein B [K03638; EC 2.7.7.75]
- thiS (D560_0603): thiamine biosynthesis protein ThiS [K03154]
